A KEGG organism pathway
Organism: Chryseobacterium sp. StRB126 (Prokaryotes > Bacteria > Bacteroidota > Chryseobacterium)
The steps and any description are KEGG's general ones. This genome's genes are matched to them by orthology.

Reactions:
* Decaprenol phosphate + UDP-N-acetyl-D-glucosamine => GlcNAc-pyrophosphoryldecaprenol. UDP-N-acetyl-D-glucosamine + Decaprenol phosphate <=> UMP + GlcNAc-pyrophosphoryldecaprenol (R12075, EC 2.7.8.35). Catalysed by UDP-GlcNAc:undecaprenyl-phosphate/decaprenyl-phosphate GlcNAc-1-phosphate transferase: rfe (CHSO_4629).
* GlcNAc-pyrophosphoryldecaprenol + dTDP-L-rhamnose => Rhamnosyl-N-acetyl-glucosaminyl-decaprenyl diphosphate. dTDP-L-rhamnose + GlcNAc-pyrophosphoryldecaprenol <=> dTDP + Rhamnosyl-N-acetyl-glucosaminyl-decaprenyl diphosphate (R12077, EC 2.4.1.289). Catalysed by N-acetylglucosaminyl-diphospho-decaprenol L-rhamnosyltransferase: CHSO_0193.

The pathway described above: Arabinogalactan biosynthesis - Mycobacterium - Chryseobacterium sp. StRB126
KEGG pathway chz00572
Class: Metabolism > Glycan biosynthesis and metabolism
